A KEGG organism pathway
Organism: Myroides profundi (Prokaryotes > Bacteria > Bacteroidota > Myroides)
Projected from a reference pathway through KEGG orthologs, so not all of it need apply to this organism.

[Interactions and regulation (reference wiring, genes placed by orthology)]
- MPR_1519 [iscS] activates MPR_1048 [TST].
- MPR_1519 [iscS] activates MPR_3385 [moeB].

[Genes]
- MPR_1519: cysteine desulfurase [K04487; EC 2.8.1.7]
- MPR_1048: thiosulfate/3-mercaptopyruvate sulfurtransferase [K01011; EC 2.8.1.1, 2.8.1.2]
- MPR_1608: tRNA-specific 2-thiouridylase [K00566; EC 2.8.1.13]
- MPR_3385: adenylyltransferase and sulfurtransferase [K21029; EC 2.7.7.80]
- MPR_3378: sulfur carrier protein [K03154]

The pathway described above: Sulfur relay system - Myroides profundi
KEGG pathway mpw04122
Class: Genetic Information Processing > Folding, sorting and degradation
